Thiamine metabolism - Nostoc linckia
KEGG pathway nlk00730
Organism: Nostoc linckia (Prokaryotes > Bacteria > Cyanobacteriota > Nostoc)
Genes are placed on KEGG's reference pathway by orthology. The organism may not use every step.
Only part of this genome's gene assignments is listed here.
Class: Metabolism > Metabolism of cofactors and vitamins

Reactions
* Thiamin monophosphate => Thiamine. Thiamin monophosphate + H2O <=> Thiamine + Orthophosphate (R02135, EC 3.1.3.100). Catalysed by ribosome biogenesis GTPase / thiamine phosphate phosphatase: NIES25_11650.
* Thiamin diphosphate => Thiamin monophosphate. Thiamin diphosphate + H2O <=> Thiamin monophosphate + Orthophosphate (R00615, EC 3.6.1.-). Catalysed by ribosome biogenesis GTPase / thiamine phosphate phosphatase: NIES25_11650.
* Thiamin diphosphate => Thiamin triphosphate. Thiamin diphosphate + ADP <=> Thiamin triphosphate + AMP (R11319, EC 2.7.4.3). Catalysed by adenylate kinase: NIES25_28330, NIES25_41730.
* [Enzyme]-cysteine + L-Cysteine => [Enzyme]-S-sulfanylcysteine. [Enzyme]-cysteine + L-Cysteine <=> [Enzyme]-S-sulfanylcysteine + L-Alanine (R07460, EC 2.8.1.7). Catalysed by cysteine desulfurase: NIES25_03860, NIES25_07000, NIES25_15750.
